Cell cycle organisation > DNA replication > preinitiation > MCM replicative DNA helicase complex > component MCM7
Brachypodium distachyon, MapMan bin assignment (PLAZA 5.0)

Identifier: 13.2.1.2.6
Parent bin: Cell cycle organisation > DNA replication > preinitiation > MCM replicative DNA helicase complex

Genes assigned to this bin (1):
- LOC100834667 (DNA replication licensing factor MCM7)
